# Phototransduction - fly - Osmia lignaria (orchard mason bee)
KEGG pathway olg04745
Organism: Osmia lignaria (orchard mason bee) (Eukaryotes > Animals > Insects > Hymenoptera)
The steps and any description are KEGG's general ones. This genome's genes are matched to them by orthology.
Class: Organismal Systems > Sensory system

Phototransduction is the process that converts the signal of light (photons) into a change of membrane potential in photoreceptor cells. Drosophila visual signaling is initiated with the activation of rhodopsin by light. Rhodopsin is composed of a protein, opsin, covalently linked to a chromophore, 3-hydroxy-11-cis-retinal. Upon absorption of a light photon the chromophore is isomerized from the 11-cis to the all-trans configuration which induces a structural change that activates the opsin. This photoconversion activates heterotrimeric Gq protein via GTP-GDP exchange, releasing the G(alpha)q subunit. G(alpha)q activates PLC, generating InsP3 and DAG from PIP2. DAG may further release polyunsaturated fatty acids (PUFAs) via action of DAG lipase. This reaction leads to the opening of cation-selective channels (trp and trpl genes) and causes the depolarization of the photoreceptor cells. The transduction proteins rhodopsin, G(alpha)q, PLC, PKC, TRP, and TRPL are coordinated by a polymer of INAD scaffold proteins.

Interactions and regulation (reference wiring, genes placed by orthology)
Key: -> activation, -| inhibition, => induced expression, =| repressed expression, --- binding, -+- dissociation, ..> indirect effect, -/- lost interaction, ... state change.
117605669 [CALM]/117603195 [CALM]/117603992 [CALM] --- 117601001 [MYO3]/117604364 [MYO3]
117601001 [MYO3]/117604364 [MYO3] --- 117601604 [ACTB_G1]
117607025 [ARR2] --- 117601001 [MYO3]/117604364 [MYO3]
117608975 [GNAQ]/117606713 [GNB]/117604484 [GNG13] -> 117601242 [PLCB]/117608152 [PLCB]/117605186 [PLCB]
117601242 [PLCB]/117608152 [PLCB]/117605186 [PLCB] -> Diacylglycerol; D-myo-Inositol 1,4,5-trisphosphate
Diacylglycerol -> 117602385 [PRKCA]
117602385 [PRKCA] -> 117600271 [TRPC4]/117609131 [TRPC4] (phosphorylation)
D-myo-Inositol 1,4,5-trisphosphate -> 117612041 [ITPR1]
117601491 [CAMK2] -| 117607025 [ARR2] (phosphorylation)
Arachidonate -> 117600271 [TRPC4]/117609131 [TRPC4]
Calcium cation -> 117602385 [PRKCA]
Calcium cation --- 117605669 [CALM]/117603195 [CALM]/117603992 [CALM]
117607025 [ARR2] ... 117607025 [ARR2]
Calcium cation ..> 117600271 [TRPC4]/117609131 [TRPC4]

Genes
117608975: guanine nucleotide-binding protein G(q) subunit alpha isoform X1 [K04634]
117606713: guanine nucleotide-binding protein subunit beta-2 [K07972]
117604484: guanine nucleotide-binding protein subunit gamma-e isoform X1 [K04547]
117601242: 1-phosphatidylinositol 4,5-bisphosphate phosphodiesterase classes I and II isoform X1 [K05858; EC 3.1.4.11]
117608152: 1-phosphatidylinositol 4,5-bisphosphate phosphodiesterase-like [K05858; EC 3.1.4.11]
117605186: 1-phosphatidylinositol 4,5-bisphosphate phosphodiesterase-like isoform X1 [K05858; EC 3.1.4.11]
117600271: transient receptor potential-gamma protein isoform X1 [K04967]
117609131: transient receptor potential protein [K04967]
117602385: protein kinase C, brain isozyme isoform X1 [K02677; EC 2.7.11.13]
117605669: calmodulin [K02183]
117603195: calmodulin-beta-like isoform X1 [K02183]
117603992: calmodulin-like protein 4 [K02183]
117601001: neither inactivation nor afterpotential protein C isoform X1 [K08834; EC 2.7.11.1]
117604364: myosin-IIIb-like isoform X1 [K08834; EC 2.7.11.1]
117601604: actin-5C [K05692]
117607025: arrestin homolog [K13805]
117612041: inositol 1,4,5-trisphosphate receptor isoform X1 [K04958]
117608244: G protein-coupled receptor kinase 1 isoform X1 [K00910; EC 2.7.11.15]
117601491: calcium/calmodulin-dependent protein kinase type II alpha chain isoform X1 [K04515; EC 2.7.11.17]
117608255: sn1-specific diacylglycerol lipase beta-like [K13806; EC 3.1.1.116]
117609082: sn1-specific diacylglycerol lipase alpha isoform X1 [K13806; EC 3.1.1.116]
